# Multi-process regulation > TOR (Target Of Rapamycin) signalling > protein kinase (YAK1)

Organism: Populus trichocarpa
Source: MapMan bin assignment (PLAZA 5.0)

Genes assigned to this bin (2):
- LOC7465616 (dual specificity protein kinase YAK1 homolog)
- LOC7491086 (dual specificity protein kinase YAK1 homolog)

Identifier: 27.10.3
Parent bin: Multi-process regulation > TOR (Target Of Rapamycin) signalling
